L-glutamate biosynthesis via GLT pathway in Lachancea nothofagi CBS 11611

Class: Amino-acid biosynthesis. Proteins placed by automatic annotation (unreviewed entries).

Sub-pathway: L-glutamate from 2-oxoglutarate and L-glutamine (NAD(+) route)
Step 1 of 1: glutamate synthase (NADH) (EC 1.4.1.14). Genes: LANO_0E13146G (A0A1G4JYR4)
  2 L-glutamate + NAD(+) = L-glutamine + 2-oxoglutarate + NADH + H(+) [RHEA:13753]
